Target: A6KGJ3
Organism: Rattus norvegicus (translated from human by orthology)
Identifier: A6KGJ3

Regulation collected from pathway and interaction resources:
A0A0G2JSI8 regulates transcription of A6KGJ3 [HTRIdb; PMID 20610535]